# Streptomycin biosynthesis - Candidatus Blochmanniella floridana
KEGG pathway bfl00521
Organism: Candidatus Blochmanniella floridana (Prokaryotes > Bacteria > Enterobacteria > Blochmanniella)
Genes are placed on KEGG's reference pathway by orthology. The organism may not use every step.
Class: Metabolism > Biosynthesis of other secondary metabolites

Streptomycin is an aminocyclitol-aminoglycoside antibiotic produced by Streptomyces griseus. Streptomycin consists of aminocyclitol (streptidine), 6-deoxyhexose (streptose), and N-methyl-L-glucosamine moieties, which are formed by independent biosynthetic pathways. All of the moieties are derived from D-glucose. The streptidine moiety is synthesized via myo-inositol, which is then oxidized at C-1 and transaminated to give scyllo-inosamine. After phosphorylation, the compound is transamidinated by arginine. The same procedure is repeated at the C-3 position. The streptose moiety is made from D-glucose via a dTDP-glucose pathway. The exact biosynthetic route for the N-methyl-L-glucosamine moiety is unknown, though the biosynthetic gene cluster have been proposed.

Reactions
D-Glucose 1-phosphate <=> D-Glucose 6-phosphate (R08639, EC 5.4.2.2). Catalysed by phosphoglucomutase: pgm (Bfl326).
1D-myo-Inositol 3-phosphate => myo-Inositol. 1D-myo-Inositol 3-phosphate + H2O <=> myo-Inositol + Orthophosphate (R01187, EC 3.1.3.25). Catalysed by myo-inositol-1(or 4)-monophosphatase: suhB (Bfl535).
